Phospholipid biosynthesis in Peptoniphilus harei NCTC13077

Genome GCF_900638565.1 (Tissierellia); 6 of 8 orthologous groups present.

- PlsC, 1-acyl-sn-glycerol-3-phosphate acyltransferase (COG0204; EC 2.3.1.51): EL281_RS03085 (WP_126439141.1, 196 aa)
  a 1-acyl-sn-glycero-3-phosphate + an acyl-CoA = a 1,2-diacyl-sn-glycero-3-phosphate + CoA
- CdsA, CDP-diglyceride synthetase (COG0575; EC 2.7.7.41): EL281_RS04170 (WP_126439305.1, 260 aa)
  a 1,2-diacyl-sn-glycero-3-phosphate + CTP + H(+) = a CDP-1,2-diacyl-sn-glycerol + diphosphate
- Cls, Phosphatidylserine/phosphatidylglycerophosphate/cardiolipin synthase (COG1502; EC 2.7.8.8): EL281_RS00125 (WP_197720996.1, 466 aa), EL281_RS00975 (WP_126438846.1, 487 aa)
  a CDP-1,2-diacyl-sn-glycerol + L-serine = a 1,2-diacyl-sn-glycero-3-phospho-L-serine + CMP + H(+)
- PgsA, Phosphatidylglycerophosphate synthase (COG0558; EC 2.7.8.5): EL281_RS04255 (WP_126439311.1, 177 aa)
  a CDP-1,2-diacyl-sn-glycerol + sn-glycerol 3-phosphate = a 1,2-diacyl-sn-glycero-3-phospho-(1'-sn-glycero-3'-phosphate) + CMP + H(+)
- PgpA, Phosphatidylglycerophosphatase A (COG1267; EC 3.1.3.27): EL281_RS01160 (WP_126438871.1, 168 aa)
  a 1,2-diacyl-sn-glycero-3-phospho-(1'-sn-glycero-3'-phosphate) + H2O = a 1,2-diacyl-sn-glycero-3-phospho-(1'-sn-glycerol) + phosphate
- PgpB, Membrane-associated phospholipid phosphatase (COG0671; EC 3.1.3.27): EL281_RS00165 (WP_126438747.1, 183 aa), EL281_RS07205 (WP_126439689.1, 173 aa)
  a 1,2-diacyl-sn-glycero-3-phospho-(1'-sn-glycero-3'-phosphate) + H2O = a 1,2-diacyl-sn-glycero-3-phospho-(1'-sn-glycerol) + phosphate
Not found in this genome: PlsB (COG2937), Psd (COG0688)
